One subsystem of AGORA2 Bacteroides pyogenes DSM20611, a genome-scale metabolic model of Bacteroides pyogenes DSM20611, version 2.01: 8 reactions and 8 genes.

1. glutamate racemase, EC 5.1.1.3
   D-Glutamate <=> L-glutamate  (cytosol)
   Genes: g.207059.CDS.2876

2. Glutamine Synthetase, EC 6.3.1.2
   ATP + L-glutamate + Ammonium => ADP + L-glutamine + H+ + phosphate  (cytosol)
   Genes: g.207059.CDS.2492

3. glutaminase, EC 1.4.1.13, 1.4.7.1, 3.5.1.2, 3.5.1.38, 4.3.3.6, 6.3.4.2, 6.3.5.2, 6.3.5.4, 6.3.5.5
   L-glutamine + H2O => L-glutamate + Ammonium  (cytosol)
   Genes: g.207059.CDS.2991 or g.207059.CDS.516

4. glutamate dehydrogenase (NAD), EC 1.4.1.4
   L-glutamate + H2O + NAD+ => 2-Oxoglutarate + H+ + NADH + Ammonium  (cytosol)
   Genes: g.207059.CDS.1297 or g.207059.CDS.1142

5. glutamate dehydrogenase (NADP), EC 1.4.1.4
   L-glutamate + H2O + NADP+ <=> 2-Oxoglutarate + H+ + NADPH + Ammonium  (cytosol)
   Genes: g.207059.CDS.1142

6. L-Glutamate:NADP+ oxidoreductase (transaminating), EC 1.4.1.13
   2 L-glutamate + NADP+ <=> 2-Oxoglutarate + L-glutamine + H+ + NADPH  (cytosol)
   Genes: g.207059.CDS.1720 and unknown gene

7. 1-pyrroline-5-carboxylate dehydrogenase, EC 1.5.1.12
   1-Pyrroline-5-carboxylate + 2 H2O + NAD+ => L-glutamate + H+ + NADH  (cytosol)
   Genes: g.207059.CDS.1430

8. 1-pyrroline-5-carboxylate dehydrogenase, EC 1.5.1.12
   L-Glutamate 5-semialdehyde + H2O + NAD+ => L-glutamate + 2 H+ + NADH  (cytosol)
   Genes: g.207059.CDS.1430

Genes: g.207059.CDS.2492, g.207059.CDS.1297, g.207059.CDS.1142, g.207059.CDS.2991, g.207059.CDS.516, g.207059.CDS.1720, g.207059.CDS.2876, g.207059.CDS.1430

Subsystem: Glutamate metabolism